Organism: Elusimicrobium minutum Pei191. Proteins placed by automatic annotation (unreviewed entries).

Sub-pathway: CoA from (R)-pantothenate
Step 4 of 5: pantetheine-phosphate adenylyltransferase (EC 2.7.7.3). Genes: coaD (Emin_0106, B2KAX6)
  (R)-4'-phosphopantetheine + ATP + H(+) = 3'-dephospho-CoA + diphosphate [RHEA:19801]
Step 5 of 5: dephospho-CoA kinase (EC 2.7.1.24). Genes: coaE (Emin_0498, B2KCD3)
  3'-dephospho-CoA + ATP = ADP + CoA + H(+) [RHEA:18245]

Pathway: coenzyme A biosynthesis (cofactor biosynthesis) in Elusimicrobium minutum Pei191.
